Organism: Pantoea cypripedii. Proteins placed by automatic annotation (unreviewed entries).

Sub-pathway: D-glyceraldehyde 3-phosphate and pyruvate from D-galactonate
Step 1 of 3: galactonate dehydratase (EC 4.2.1.6). Genes: dgoD (HA50_20630, A0A1X1F0U4)
  D-galactonate = 2-dehydro-3-deoxy-D-galactonate + H2O [RHEA:18649]

Pathway: D-galactonate degradation (carbohydrate acid metabolism) in Pantoea cypripedii.
